S-adenosyl-L-methionine biosynthesis in Halarcobacter mediterraneus

Class: Amino-acid biosynthesis. Proteins placed by automatic annotation (unreviewed entries).

Other members. Genes: CP965_12245 (A0A4Q1AWX2)
